# Notch signaling pathway - Colossoma macropomum (tambaqui)
KEGG pathway cmao04330
Organism: Colossoma macropomum (tambaqui) (Eukaryotes > Animals > Fishes > Characiformes)
Derived from the reference map by orthology, which does not show that the pathway is active here.
Class: Environmental Information Processing > Signal transduction

## Interactions and regulation (reference wiring, genes placed by orthology)
  Key: -> activation, -| inhibition, => induced expression, =| repressed expression, --- binding, -+- dissociation, ..> indirect effect, -/- lost interaction, ... state change.
  mfng/lfng/rfng -> notch1a group (notch1a, notch1b, notch2, notch3) (inhibition)
  notch1a group -> dtx4b group (dtx4b, dtx1, dtx2, dtx3, dtx4a, si:dkey-3h3.3)
  notch1a group is linked to rbpjl/rbpja/rbpjb via Notch intracellular domain
  rbpjl/rbpja/rbpjb => hes1 group (hes1, hes4, 118826027 [HES1], 118799672 [HES5]); heyl/hey1/hey2; nrarpa/nrarpb
  rbpjl/rbpja/rbpjb --- snw1
  dla group (dla, dlc, dld, dlb, dll4) -> notch1a group
  jag1a group (jag1a, jag1b, jag2a, jag2b) -> notch1a group (inhibition)
  adam17b/adam17a -> notch1a group
  numbl/numb -| notch1a group
  itcha/itchb -| notch1a group (ubiquitination)
  the complex of aph1b/zgc:114200 + psen1/psen2 + psenen + ncstn -> notch1a group
  the complex of ep300b group (ep300b, ep300a, kat2b, kat2a, 118804602 [EP300]) + zmp:0000001236/maml1/maml3 -> rbpjl/rbpja/rbpjb
  dvl1b group (dvl1b, dvl1a, dvl2, dvl3a, 118817909 [DVL]) -| notch1a group
  spen/si:ch1073-335m2.2 -| rbpjl/rbpja/rbpjb
  the complex of hdac1/118816045 [HDAC1_2] + ctbp2l group (ctbp2l, ctbp2a, 118807048 [CTBP], 118807056 [CTBP]) -| rbpjl/rbpja/rbpjb
  hes1/hes4/118826027 [HES1] -| rbpjl/rbpja/rbpjb
  the complex of hdac1/118816045 [HDAC1_2] + tle3b group (tle3b, tle3a, tle2b, tle2a) -| rbpjl/rbpja/rbpjb
  the complex of hdac1/118816045 [HDAC1_2] + cirsr + ncor2 -| rbpjl/rbpja/rbpjb
  nrarpa/nrarpb -| rbpjl/rbpja/rbpjb
  atxn1a group (atxn1a, atxn1l, zmp:0000000926, atxn1b, 118800029 [ATXN1]) -| rbpjl/rbpja/rbpjb

## Genes
  dvl1b (118799941): segment polarity protein dishevelled [K02353]
  118817909: segment polarity protein dishevelled [K02353]
  dvl1a (118822714): segment polarity protein dishevelled [K02353]
  dvl2 (118825890): segment polarity protein dishevelled [K02353]
  dvl3a (118826500): segment polarity protein dishevelled [K02353]
  notch1a (118820101): Notch 1 [K02599]
  notch1b (118826875): Notch 1 [K02599]
  118807048: C-terminal binding protein [K04496; EC 1.1.1.428]
  118807056: C-terminal binding protein [K04496; EC 1.1.1.428]
  ctbp2l (118808983): C-terminal binding protein [K04496; EC 1.1.1.428]
  ctbp2a (118823826): C-terminal binding protein [K04496; EC 1.1.1.428]
  tle3b (118817492): groucho [K04497]
  tle3a (118817932): groucho [K04497]
  tle2b (118818809): groucho [K04497]
  tle2a (118818842): groucho [K04497]
  118804602: LOW QUALITY PROTEIN: CREB-binding protein-like [K04498; EC 2.3.1.48]
  ep300b (118805374): histone acetyltransferase p300 isoform X1 [K04498; EC 2.3.1.48]
  ep300a (118809498): histone acetyltransferase p300 isoform X1 [K04498; EC 2.3.1.48]
  psen1 (118823815): presenilin 1 [K04505; EC 3.4.23.-]
  psen2 (118797883): presenilin 2 [K04522; EC 3.4.23.-]
  itcha (118808494): itchy E3 ubiquitin protein ligase a [K05632; EC 2.3.2.26]
  itchb (118822075): itchy E3 ubiquitin protein ligase b isoform X1 [K05632; EC 2.3.2.26]
  mfng (118803822): fringe [K05948; EC 2.4.1.222]
  lfng (118805732): fringe [K05948; EC 2.4.1.222]
  rfng (118809798): fringe [K05948; EC 2.4.1.222]
  dla (118798057): delta [K06051]
  dlc (118800993): delta [K06051]
  dld (118810176): delta [K06051]
  dlb (118815018): delta [K06051]
  dll4 (118815680): delta [K06051]
  jag1a (118797862): jagged-1 [K06052]
  jag1b (118816472): jagged-1 [K06052]
  rbpjl (118808689): recombining binding protein suppressor of hairless [K06053]
  rbpja (118816975): recombining binding protein suppressor of hairless [K06053]
  rbpjb (118826732): recombining binding protein suppressor of hairless [K06053]
  hes1 (118808202): hairy-related 6 [K06054]
  hes4 (118822415): hairy-related 9 isoform X1 [K06054]
  118826027: transcription factor HES-1-like [K06054]
  118799672: transcription factor HES-5-like [K06055]
  numbl (118799179): numb [K06057]
  numb (118823904): numb [K06057]
  dtx4b (118810680): deltex [K06058; EC 2.3.2.27]
  dtx1 (118813524): deltex [K06058; EC 2.3.2.27]
  dtx2 (118814314): deltex [K06058; EC 2.3.2.27]
  dtx3 (118822449): deltex [K06058; EC 2.3.2.27]
  dtx4a (118825901): deltex [K06058; EC 2.3.2.27]
  si:dkey-3h3.3 (118827670): deltex [K06058; EC 2.3.2.27]
  adam17b (118815633): disintegrin and metalloproteinase domain-containing protein 17 [K06059; EC 3.4.24.86]
  adam17a (118823462): disintegrin and metalloproteinase domain-containing protein 17 [K06059; EC 3.4.24.86]
  zmp:0000001236 (118802745): mastermind [K06061]
  maml1 (118807312): mastermind [K06061]
  maml3 (118810785): mastermind [K06061]
  kat2b (118805873): histone acetyltransferase KAT2B isoform X1 [K06062; EC 2.3.1.48]
  kat2a (118821136): histone acetyltransferase KAT2A [K06062; EC 2.3.1.48]
  snw1 (118804062): SNW domain-containing protein 1 isoform X1 [K06063]
  ncor2 (118813114): nuclear receptor corepressor 2 isoform X1 [K06065]
  cirsr (118805641): CBF1 interacting corepressor [K06066]
  hdac1 (118805433): histone deacetylase 1 isoform X1 [K06067; EC 3.5.1.98]
  118816045: histone deacetylase 2 [K06067; EC 3.5.1.98]
  psenen (118803791): presenilin enhancer 2 [K06170]
  ncstn (118796699): nicastrin [K06171]
  aph1b (118819402): gamma-secretase subunit APH-1 [K06172]
  zgc:114200 (118825184): gamma-secretase subunit APH-1 [K06172]
  heyl (118805490): hairy and enhancer of split related with YRPW motif [K09091]
  hey1 (118805501): hairy and enhancer of split related with YRPW motif [K09091]
  hey2 (118815773): hairy and enhancer of split related with YRPW motif [K09091]
  notch2 (118813929): Notch 2 [K20994]
  notch3 (118806138): Notch 3 [K20995]
  jag2a (118810971): jagged-2 [K21635]
  jag2b (118815540): jagged-2 [K21635]
  118800029: ataxin-1 [K23616]
  atxn1a (118805494): ataxin-1 [K23616]
  atxn1l (118819445): ataxin-1 [K23616]
  zmp:0000000926 (118822738): ataxin-1 [K23616]
  atxn1b (118823111): ataxin-1 [K23616]
  si:ch1073-335m2.2 (118799765): LOW QUALITY PROTEIN: msx2-interacting protein [K25100]
  spen (118821944): msx2-interacting protein [K25100]
  nrarpa (118824857): Notch-regulated ankyrin repeat-containing protein [K26480]
  nrarpb (118827741): Notch-regulated ankyrin repeat-containing protein [K26480]
